NUMA1: predicted functional interactions
Reactome functional interaction network. Organism: Homo sapiens.

NUMA1 has a predicted functional interaction (classifier score) with AHCTF1 (0.88), ANAPC7 (0.88), ANLN (0.88), ECT2 (0.89), EPB41L2 (0.88), GPSM2 (0.97), HELLS (0.88), HMGA2 (0.91), KIF14 (0.88), KIF20A (0.88), KPNB1 (0.92), LIG3 (0.88), LMNA (0.92), MKI67 (0.88), PPP1CB (0.88), PPP1CC (0.88), PRC1 (0.88), RAD50 (0.88), RAN (0.90), RPA1 (0.88), RUVBL1 (0.88), SMC1A (0.88), SMC3 (0.88), TOP2A (0.88).